Folate transport and metabolism - Parasphingopyxis algicola
KEGG pathway palg04981
Organism: Parasphingopyxis algicola (Prokaryotes > Bacteria > Alphaproteobacteria > Parasphingopyxis)
The steps and any description are KEGG's general ones. This genome's genes are matched to them by orthology.
Class: Organismal Systems > Digestive system

Genes:
- HFP57_04725: 5-formyltetrahydrofolate cyclo-ligase [K01934; EC 6.3.3.2]
- HFP57_17175: dihydrofolate reductase [K00287; EC 1.5.1.3]
- HFP57_04985: serine hydroxymethyltransferase [K00600; EC 2.1.2.1]
- HFP57_17180: thymidylate synthase [K00560; EC 2.1.1.45]
- metH (HFP57_08690): methionine synthase [K00548; EC 2.1.1.13]
- HFP57_08695: 5-methyltetrahydrofolate--homocysteine methyltransferase [K00548; EC 2.1.1.13]
